Organism: Fluoribacter dumoffii. Proteins placed by automatic annotation (unreviewed entries).

Sub-pathway: glycine from L-threonine
Step 1 of 2: L-threonine 3-dehydrogenase (EC 1.1.1.103). Genes: tdh (NCTC11370_00822, A0A377G7N0)
  L-threonine + NAD(+) = (2S)-2-amino-3-oxobutanoate + NADH + H(+) [RHEA:13161]
Step 2 of 2: glycine C-acetyltransferase (EC 2.3.1.29). Genes: kbl_1 (NCTC11370_00821, A0A377G7G3)
  glycine + acetyl-CoA = (2S)-2-amino-3-oxobutanoate + CoA [RHEA:20736]

Pathway: L-threonine degradation via oxydo-reductase pathway (amino-acid degradation) in Fluoribacter dumoffii.
